NAD(+) biosynthesis in Streptomyces qaidamensis

Class: Cofactor biosynthesis. Proteins placed by automatic annotation (unreviewed entries).

Sub-pathway: iminoaspartate from L-aspartate (oxidase route)
Step 1 of 1: L-aspartate oxidase (EC 1.4.3.16). Genes: A4E84_22785 (A0A143C533)
  L-aspartate + O2 = iminosuccinate + H2O2 [RHEA:25876]

Sub-pathway: nicotinate D-ribonucleotide from nicotinate
Step 1 of 1: nicotinate phosphoribosyltransferase (EC 6.3.4.21). Genes: A4E84_03095 (A0A143BTX9), A4E84_15340 (A0A143C0M8)
  5-phospho-alpha-D-ribose 1-diphosphate + nicotinate + ATP + H2O = nicotinate beta-D-ribonucleotide + ADP + phosphate + diphosphate [RHEA:36163]

Sub-pathway: quinolinate from L-kynurenine
Step 2 of 3: kynureninase (EC 3.7.1.3). Genes: kynU (A4E84_21825, A0A143C340)
  3-hydroxy-L-kynurenine + H2O = 3-hydroxyanthranilate + L-alanine + H(+) [RHEA:25143]
  L-kynurenine + H2O = anthranilate + L-alanine + H(+) [RHEA:16813]

Sub-pathway: quinolinate from iminoaspartate
Step 1 of 1: quinolinate synthase (EC 2.5.1.72). Genes: nadA (A4E84_11170, A0A143BXY2)
  iminosuccinate + dihydroxyacetone phosphate = quinolinate + phosphate + 2 H2O + H(+) [RHEA:25888]

Sub-pathway: nicotinate D-ribonucleotide from quinolinate
Step 1 of 1: nicotinate-nucleotide diphosphorylase (carboxylating) (EC 2.4.2.19). Genes: A4E84_22790 (A0A143CDE2)
  nicotinate beta-D-ribonucleotide + CO2 + diphosphate = quinolinate + 5-phospho-alpha-D-ribose 1-diphosphate + 2 H(+) [RHEA:12733]

Sub-pathway: deamido-NAD(+) from nicotinate D-ribonucleotide
Step 1 of 1: nicotinate-nucleotide adenylyltransferase (EC 2.7.7.18). Genes: nadD (A4E84_13525, A0A143BZ55)
  nicotinate beta-D-ribonucleotide + ATP + H(+) = deamido-NAD(+) + diphosphate [RHEA:22860]

Sub-pathway: NAD(+) from deamido-NAD(+) (L-Gln route)
Step 1 of 1: NAD(+) synthase (glutamine-hydrolyzing) (EC 6.3.5.1). Genes: nadE (A4E84_11615, A0A143BZ78)
  deamido-NAD(+) + L-glutamine + ATP + H2O = L-glutamate + AMP + diphosphate + NAD(+) + H(+) [RHEA:24384]
